Carbohydrate-active enzymes of one genome, by CAZy family (locus or protein name [GenBank protein]).
Glycoside Hydrolases (GH) in 50 proteins; GlycosylTransferases (GT) in 43 proteins; Polysaccharide Lyases (PL) in 6 proteins; Carbohydrate Esterases (CE) in 10 proteins; Carbohydrate-Binding Modules (CBM) in 23 proteins

GH1
  QKW55_22305 [WHH54841.1]
  QKW55_19335 [WHH54405.1]
  QKW55_22225 [WHH54831.1]
GH3
  QKW55_02910 (fragment) [WHH55300.1]
GH3+CBM92+CBM6
  QKW55_02905 (fragment) [WHH55299.1]
GH4
  QKW55_00290 [WHH54917.1]
  QKW55_19600 [WHH54445.1]
  QKW55_14970 [WHH53739.1]
  QKW55_16785 (GlvA) [WHH54012.1]
GH5
  QKW55_11705 (fragment) [WHH53257.1]
GH5+CBM3
  QKW55_10525 [WHH56634.1]
GH8
  QKW55_14420 [WHH53658.1]
GH11
  QKW55_18335 [WHH54248.1]
GH12
  QKW55_04095 [WHH55490.1]
GH13
  QKW55_17840 [WHH54179.1]
  QKW55_17085 (TreC) [WHH54060.1]
GH16
  QKW55_05305 [WHH55655.1]
GH18
  QKW55_17150 [WHH54071.1]
  QKW55_19580 [WHH54441.1]
GH18+CBM5
  QKW55_19585 [WHH54442.1]
GH23
  QKW55_09865 [WHH56343.1]
  QKW55_14365 [WHH53648.1]
GH25+CBM50+CBM50
  QKW55_16165 [WHH53924.1]
GH26
  QKW55_17485 [WHH54123.1]
GH28
  QKW55_03075 [WHH55324.1]
GH30
  QKW55_02705 [WHH56540.1]
GH31
  QKW55_02915 (YicI) [WHH55301.1]
  QKW55_10365 [WHH56410.1]
GH32
  QKW55_22415 [WHH54860.1]
GH32+CBM66
  QKW55_06465 [WHH55832.1]
GH33
  QKW55_03135 [WHH55335.1]
GH43
  QKW55_05475 [WHH56571.1]
  QKW55_14130 [WHH56682.1]
GH43+CBM6
  QKW55_02700 [WHH55265.1]
GH43+CBM91
  QKW55_16740 [WHH54004.1]
  QKW55_16745 [WHH54005.1]
GH48
  QKW55_11715 [WHH53258.1]
GH51
  QKW55_05515 [WHH55682.1]
GH53
  QKW55_21925 [WHH54783.1]
GH65
  QKW55_17845 [WHH54180.1]
GH68
  QKW55_02310 [WHH55208.1]
GH73
  QKW55_01740 [WHH55127.1]
  QKW55_01690 [WHH55119.1]
GH105
  QKW55_04805 [WHH55583.1]
  QKW55_13720 [WHH53550.1]
GH171
  QKW55_20330 [WHH54557.1]
GHnc
  QKW55_16210 [WHH53930.1]
GT1
  QKW55_18595 [WHH54286.1]
  QKW55_16870 [WHH54028.1]
  QKW55_11370 (YjiC) [WHH53208.1]
GT2
  QKW55_02400 [WHH55222.1]
  QKW55_16645 [WHH53991.1]
  QKW55_01730 (fragment) [WHH55125.1]
  QKW55_22135 [WHH54817.1]
  QKW55_02425 [WHH55226.1]
  QKW55_10105 [WHH56375.1]
  QKW55_22360 [WHH56765.1]
  QKW55_01845 [WHH55142.1]
  QKW55_02415 [WHH55225.1]
  QKW55_00025 [WHH54876.1]
  QKW55_01725 (fragment) [WHH55124.1]
  QKW55_17020 [WHH54049.1]
GT4
  QKW55_01695 (fragment) [WHH55120.1]
  QKW55_07430 (fragment) [WHH55970.1]
  QKW55_01755 [WHH55129.1]
  QKW55_01765 [WHH55131.1]
  QKW55_01700 (fragment) [WHH55121.1]
  QKW55_09840 [WHH56341.1]
  QKW55_02395 [WHH55221.1]
  QKW55_02405 [WHH55223.1]
  QKW55_08885 (BshA) [WHH56190.1]
  QKW55_10275 [WHH56399.1]
  QKW55_01705 [WHH55122.1]
  QKW55_04665 [WHH55559.1]
GT4+GT2
  QKW55_17025 [WHH54050.1]
GT5
  QKW55_04490 (GlgA) [WHH55534.1]
GT8
  QKW55_00425 [WHH54937.1]
GT26
  QKW55_01775 [WHH56788.1]
GT28
  QKW55_09165 [WHH56233.1]
  QKW55_12410 (MurG) [WHH53357.1]
GT35
  QKW55_04495 [WHH55535.1]
GT51
  QKW55_15245 [WHH53775.1]
  QKW55_08955 [WHH56200.1]
GT119
  QKW55_00610 [WHH54969.1]
  QKW55_17920 (RodA) [WHH54192.1]
  QKW55_00605 [WHH54968.1]
  QKW55_12600 [WHH53385.1]
GT122
  QKW55_02410 [WHH55224.1]
GTnc
  QKW55_17035 [WHH54052.1]
PL1
  QKW55_00130 [WHH54892.1]
  QKW55_13555 [WHH53527.1]
  QKW55_05355 [WHH56567.1]
PL3
  QKW55_02140 [WHH56795.1]
PL9
  QKW55_10470 [WHH56420.1]
PL11
  QKW55_13690 [WHH56675.1]
CE4
  QKW55_15550 [WHH53826.1]
  QKW55_08540 [WHH56140.1]
  QKW55_17890 [WHH54187.1]
CE7
  QKW55_19380 [WHH54413.1]
CE8
  QKW55_03155 [WHH55338.1]
CE9
  QKW55_21615 (NagA) [WHH54735.1]
CE12
  QKW55_13705 [WHH53547.1]
  QKW55_13670 [WHH53543.1]
  QKW55_13685 (fragment) [WHH53544.1]
CE14
  QKW55_08880 (Bshb1) [WHH56608.1]
CBM34+GH13
  QKW55_17870 [WHH54185.1]
CBM48+GH13
  QKW55_04935 (PulA) [WHH56562.1]
CBM50
  QKW55_06000 (SafA) [WHH55760.1]
  QKW55_13875 [WHH53571.1]
  QKW55_08600 [WHH56150.1]
  QKW55_13020 [WHH53446.1]
  QKW55_05845 [WHH55734.1]
CBM50+CBM50
  QKW55_14030 [WHH53597.1]
  QKW55_15725 [WHH53856.1]
  QKW55_08560 [WHH56144.1]
  QKW55_09810 [WHH56335.1]
CBM50+CBM50+CBM50+CBM50
  QKW55_09500 [WHH56286.1]
CBM50+CBM50+GH18
  QKW55_11350 [WHH53205.1]
CBM63
  QKW55_09465 [WHH56279.1]

Together, these records describe Bacillus paralicheniformis T7.